Organism: Arabidopsis halleri
Source: PlantRegMap
Method: promoter motif matches that lie in conserved elements or pass the FunTFBS conservation filter

Targets with a functional binding site (FunTFBS) (38):
Araha.0028s0012, Araha.0602s0025, Araha.0722s0001, Araha.10310s0007, Araha.10593s0001, Araha.1084s0014, Araha.11808s0003, Araha.12075s0002, Araha.12732s0003, Araha.12776s0003, Araha.13184s0014, Araha.13184s0015, Araha.13516s0010, Araha.1435s0001, Araha.14704s0002, Araha.14933s0008, Araha.1744s0006, Araha.18448s0001, Araha.18996s0001, Araha.19012s0004, Araha.20049s0003, Araha.2163s0008, Araha.23250s0002, Araha.2415s0005, Araha.2470s0002,
Araha.30022s0004, Araha.3134s0009, Araha.3691s0003, Araha.3806s0018, Araha.3974s0010, Araha.4056s0004, Araha.41373s0002, Araha.4747s0013, Araha.5438s0008, Araha.6174s0018, Araha.6174s0021, Araha.69001s0001, Araha.6929s0002

Targets with a motif in a conserved element (151):
Araha.9941s0009, Araha.0626s0007, Araha.15705s0006, Araha.9764s0015, Araha.0138s0012, Araha.0529s0002, Araha.6236s0007, Araha.1949s0001, Araha.3362s0025, Araha.36669s0004, Araha.1615s0012, Araha.26638s0002, Araha.3353s0003, Araha.29128s0003, Araha.1138s0014, Araha.29206s0002, Araha.0436s0001, Araha.0776s0003, Araha.15447s0005, Araha.1871s0004, Araha.10789s0009, Araha.3105s0044, Araha.0722s0004, Araha.6308s0005, Araha.16550s0002,
Araha.6616s0006, Araha.5715s0016, Araha.14813s0004, Araha.18637s0005, Araha.0265s0001, Araha.19000s0003, Araha.23444s0005, Araha.1138s0024, Araha.33615s0001, Araha.11265s0002, Araha.1610s0014, Araha.6872s0010, Araha.19411s0001, Araha.0602s0024, Araha.5715s0009, Araha.38495s0002, Araha.12146s0007, Araha.1857s0001, Araha.15627s0013, Araha.1826s0003, Araha.16804s0016, Araha.2779s0008, Araha.0881s0016, Araha.7283s0009, Araha.8372s0001,
Araha.43517s0003, Araha.1138s0015, Araha.5892s0002, Araha.31166s0001, Araha.17303s0001, Araha.6840s0001, Araha.15483s0005, Araha.3134s0017, Araha.3147s0012, Araha.2756s0001, Araha.0898s0001, Araha.39200s0005, Araha.0602s0014, Araha.1612s0021, Araha.13532s0012, Araha.35014s0003, Araha.9617s0006, Araha.7562s0003, Araha.13651s0003, Araha.2214s0010, Araha.27556s0003, Araha.11348s0003, Araha.19208s0001, Araha.2760s0002, Araha.28740s0003,
Araha.2296s0009, Araha.14524s0008, Araha.29924s0003, Araha.18525s0001, Araha.7900s0004, Araha.7283s0008, Araha.19286s0002, Araha.9462s0004, Araha.4647s0016, Araha.24952s0001, Araha.9570s0012, Araha.1164s0012, Araha.0898s0011, Araha.6837s0006, Araha.4590s0004, Araha.31003s0002, Araha.35397s0002, Araha.0503s0010, Araha.4647s0002, Araha.2112s0007, Araha.48675s0012, Araha.25971s0004, Araha.8849s0002, Araha.4262s0012, Araha.9585s0004,
Araha.12732s0016, Araha.6604s0005, Araha.0971s0021, Araha.8117s0003, Araha.5498s0015, Araha.6629s0001, Araha.6102s0001, Araha.32204s0002, Araha.10230s0011, Araha.15609s0001, Araha.17389s0001, Araha.13516s0018, Araha.4200s0002, Araha.1407s0039, Araha.8755s0004, Araha.14169s0003, Araha.1514s0004, Araha.4425s0020, Araha.46613s0001, Araha.50753s0004, Araha.10973s0007, Araha.34834s0006, Araha.1159s0010, Araha.8117s0004, Araha.1145s0004,
Araha.8775s0004, Araha.4647s0017, Araha.0321s0006, Araha.5006s0029, Araha.1971s0015, Araha.0626s0008, Araha.11756s0312, Araha.1407s0038, Araha.8490s0006, Araha.15883s0002, Araha.5855s0005, Araha.35000s0002, Araha.0391s0007, Araha.7283s0002, Araha.12581s0004, Araha.0382s0003, Araha.4414s0021, Araha.13291s0007, Araha.7575s0001, Araha.5150s0003, Araha.12369s0008, Araha.4024s0002, Araha.4309s0010, Araha.2112s0001, Araha.23444s0006,
Araha.3353s0004

Regulon: Araha.1192s0011 targets
